POTEF: predicted functional interactions
Reactome functional interaction network. Organism: Homo sapiens.

- POTEF has a predicted functional interaction (classifier score) with ACTA1 (0.92), ACTC1 (0.92), CAND1 (0.88), CAP1 (0.98), CAP2 (0.92), CAPZB (0.95), CARM1 (0.91), CDC5L (0.88), CDK9 (0.93), CKB (0.91), CNN2 (0.92), CTTN (0.89), CYLD (0.89), DDX5 (0.88), DHX9 (0.93), DIAPH3 (0.89), DMTN (0.91), DNM2 (0.88), DR1 (0.89), DSTN (0.95), EEF1A1 (0.90), FUS (0.88), GAPDH (0.89), GATAD2B (0.88), HDGF (0.93), HIRA (0.89), HNRNPAB (0.93), HNRNPC (0.88), HNRNPD (0.93), HNRNPK (0.93), HNRNPL (0.91), HSF1 (0.89), HSP90AA1 (0.92), HSP90AB1 (0.97), HSPA5 (0.88), HSPA8 (0.93), IGFBP3 (0.89), ILF2 (0.93), ILF3 (0.93), IQGAP1 (0.93), KHDRBS1 (0.93), KIF14 (0.88), LMNB1 (0.92), LRRK2 (0.91), LSM2 (0.91), MARCKSL1 (0.91), MT3 (0.91), MYL12A (0.89), NPM1 (0.93), PARP1 (0.89), PFN1 (0.95), PHACTR4 (0.93), POLR2A (0.91), POTEE (0.98), POTEI (0.97), POTEJ (0.90), POTEKP (0.97), PPIA (0.94), PPP1R9B (0.91), PRKN (0.91), RACK1 (0.96), RAD50 (0.88), RAN (0.91), RCOR1 (0.88), RPA1 (0.88), RPS3 (0.96), RPS3A (0.90), RPS4X (0.94), RPS6 (0.90), RPS8 (0.90), RPS9 (0.93), SCRIB (0.88), SET (0.91), SIRT1 (0.90), SKP1 (0.88), SPTAN1 (0.92), SPTBN1 (0.92), SRA1 (0.91), SRCAP (0.92), TAGLN2 (0.89), TARDBP (0.88), TBL1XR1 (0.92), TFAM (0.89), TJP1 (0.93), TOP2B (0.93), TPT1 (0.94), TRIM21 (0.88), TRIM28 (0.88), TUBB (0.90), VCP (0.88), WDR5 (0.92), YWHAB (0.89), YWHAE (0.97), YWHAQ (0.93).